AGORA2 Victivallis vadensis DSM 14823: Fatty acid synthesis
Organism: Victivallis vadensis DSM 14823
88 reactions and 14 genes.

reaction | equation | compartment | EC | gene rule | PMID
FACOAL140i: Fatty-Acid- Coenzyme A Ligase (Tetradecanoate) | ATP + CoA + tetradecanoate (n-C14:0) => AMP + Diphosphate + Tetradecanoyl-CoA (n-C14:0CoA) | cytosol | 6.2.1.3 | Victivallis_vadensis_DSM_14823__.RAST.CDS.3358 or Victivallis_vadensis_DSM_14823__.RAST.CDS.1914 | -
FACOAL160i: C160 Fatty Acid Activation | ATP + CoA + Hexadecanoate (n-C16:0) => AMP + Palmitoyl-CoA (n-C16:0CoA) + Diphosphate | cytosol | 6.2.1.3 | Victivallis_vadensis_DSM_14823__.RAST.CDS.1914 or Victivallis_vadensis_DSM_14823__.RAST.CDS.3358 | -
FACOAL161: Fatty-Acid- Coenzyme A Ligase (Hexadecenoate) | ATP + CoA + Hexadecenoate (n-C16:1) <=> AMP + Hexadecenoyl-CoA (n-C16:1CoA) + Diphosphate | cytosol | - | Victivallis_vadensis_DSM_14823__.RAST.CDS.1914 or Victivallis_vadensis_DSM_14823__.RAST.CDS.3358 | -
FACOAL180i: C180 Fatty Acid Activation | ATP + CoA + octadecanoate (n-C18:0) => AMP + Diphosphate + Stearoyl-CoA (n-C18:0CoA) | cytosol | 6.2.1.3 | Victivallis_vadensis_DSM_14823__.RAST.CDS.3358 or Victivallis_vadensis_DSM_14823__.RAST.CDS.1914 | -
FACOAL181i: C181 Fatty Acid Activation | ATP + CoA + octadecenoate (n-C18:1) => AMP + Octadecenoyl-CoA (n-C18:1CoA) + Diphosphate | cytosol | 6.2.1.3 | Victivallis_vadensis_DSM_14823__.RAST.CDS.1914 or Victivallis_vadensis_DSM_14823__.RAST.CDS.3358 | -
FACOALAI15: fatty-acid--CoA ligase (ANTEISO15) | ATP + CoA + Fatty acid (Anteiso-C15:0) <=> fa4coa,Anteiso-C15:0 CoA Anteisopentadecanoyl-CoA + AMP + Diphosphate | cytosol | 6.2.1.3 | Victivallis_vadensis_DSM_14823__.RAST.CDS.1914 or Victivallis_vadensis_DSM_14823__.RAST.CDS.3358 | -
FACOALAI17: fatty-acid--CoA ligase (ANTEISO17) | ATP + CoA + Fatty acid (Anteiso-C17:0) <=> fa12coa,Anteiso-C17:0 CoA Anteisoheptadecanoyl-CoA + AMP + Diphosphate | cytosol | 6.2.1.3 | Victivallis_vadensis_DSM_14823__.RAST.CDS.1914 or Victivallis_vadensis_DSM_14823__.RAST.CDS.3358 | -
FACOALI14: fatty-acid--CoA ligase (ISO14) | ATP + CoA + Fatty acid (Iso-C14:0) <=> AMP + fa1coa,Iso-C14:0 CoA Isotetradecanoyl-CoA + Diphosphate | cytosol | 6.2.1.3 | Victivallis_vadensis_DSM_14823__.RAST.CDS.1914 or Victivallis_vadensis_DSM_14823__.RAST.CDS.3358 | -
FACOALI15: fatty-acid--CoA ligase (ISO15) | ATP + CoA + Fatty acid (Iso-C15:0) <=> AMP + fa3coa,Iso-C15:0 CoA Isopentadecanoyl-CoA + Diphosphate | cytosol | 6.2.1.3 | Victivallis_vadensis_DSM_14823__.RAST.CDS.3358 or Victivallis_vadensis_DSM_14823__.RAST.CDS.1914 | -
FACOALI16: fatty-acid--CoA ligase (ISO16) | ATP + CoA + Fatty acid (iso-C16:0) <=> AMP + fa6coa,Iso-C16:0 CoA Isohexadecanoyl-CoA + Diphosphate | cytosol | 6.2.1.3 | Victivallis_vadensis_DSM_14823__.RAST.CDS.3358 or Victivallis_vadensis_DSM_14823__.RAST.CDS.1914 | -
FACOALI17: fatty-acid--CoA ligase (ISO17) | ATP + CoA + Fatty acid (Iso-C17:0) <=> AMP + fa11coa, Iso-C17:0 CoA Isoheptadecanoyl-CoA + Diphosphate | cytosol | 6.2.1.3 | Victivallis_vadensis_DSM_14823__.RAST.CDS.1914 or Victivallis_vadensis_DSM_14823__.RAST.CDS.3358 | -
3HAD10M12: 10-methyl-3-hydroxy-dodecanoyl-ACP hydro-lyase | 10-methyl-3-hydroxy-dodecanoyl-ACP => 10-methyl-trans-dodec-2-enoyl-ACP + H2O | cytosol | 4.2.1.59 | - | -
EAR10M12x: 10-methyl-trans-dodec-2-enoyl-ACPNAD+ oxidoreductase (A-specific) | 10-methyl-trans-dodec-2-enoyl-ACP + H+ + NADH => 10-methyl-dodecanoyl-ACP + NAD+ | cytosol | 1.3.1.9 | - | -
3OAS10M12: 10-methyl-dodecanoyl-ACPmalonyl-[acyl-carrier-protein] C-acyltransferase (decarboxylating) | 10-methyl-dodecanoyl-ACP + H+ + Malonyl-[acyl-carrier protein] => 12-methyl-3-oxo-tetra-decanoyl-ACP + acyl carrier protein + CO2 | cytosol | 2.3.1.41 | (Victivallis_vadensis_DSM_14823__.RAST.CDS.1890 or Victivallis_vadensis_DSM_14823__.RAST.CDS.85 or Victivallis_vadensis_DSM_14823__.RAST.CDS.3058 or Victivallis_vadensis_DSM_14823__.RAST.CDS.1906) and Victivallis_vadensis_DSM_14823__.RAST.CDS.3364 | -
3OAR12M14: 12-methyl-3-oxo-tetra-decanoyl-ACPNADP+ oxidoreductase | 12-methyl-3-oxo-tetra-decanoyl-ACP + H+ + NADPH <=> 12-methyl-3-hydroxy-tetra-decanoyl-ACP + NADP+ | cytosol | 1.1.1.100 | Victivallis_vadensis_DSM_14823__.RAST.CDS.3061 or Victivallis_vadensis_DSM_14823__.RAST.CDS.848 or Victivallis_vadensis_DSM_14823__.RAST.CDS.3824 or Victivallis_vadensis_DSM_14823__.RAST.CDS.1888 or Victivallis_vadensis_DSM_14823__.RAST.CDS.886 or Victivallis_vadensis_DSM_14823__.RAST.CDS.576 or Victivallis_vadensis_DSM_14823__.RAST.CDS.3977 | -
3HAD12M14: 12-methyl-3-hydroxy-tetra-decanoyl-ACP hydro-lyase | 12-methyl-3-hydroxy-tetra-decanoyl-ACP => 12-methyl-trans-tetra-dec-2-enoyl-ACP + H2O | cytosol | 4.2.1.59 | - | -
EAR12M14x: 12-methyl-trans-tetra-dec-2-enoyl-ACPNAD+ oxidoreductase (A-specific) | 12-methyl-trans-tetra-dec-2-enoyl-ACP + H+ + NADH => 12-methyl-tetra-decanoyl-ACP + NAD+ | cytosol | 1.3.1.9 | - | -
3OAS12M14: 12-methyl-tetra-decanoyl-ACPmalonyl-[acyl-carrier-protein] C-acyltransferase (decarboxylating) | 12-methyl-tetra-decanoyl-ACP + H+ + Malonyl-[acyl-carrier protein] => 14-methyl-3-oxo-hexa-decanoyl-ACP + acyl carrier protein + CO2 | cytosol | 2.3.1.41 | (Victivallis_vadensis_DSM_14823__.RAST.CDS.1906 or Victivallis_vadensis_DSM_14823__.RAST.CDS.3058 or Victivallis_vadensis_DSM_14823__.RAST.CDS.1890 or Victivallis_vadensis_DSM_14823__.RAST.CDS.85) and Victivallis_vadensis_DSM_14823__.RAST.CDS.3364 | -
3OAR14M16: 14-methyl-3-oxo-hexa-decanoyl-ACPNADP+ oxidoreductase | 14-methyl-3-oxo-hexa-decanoyl-ACP + H+ + NADPH <=> 14-methyl-3-hydroxy-hexa-decanoyl-ACP + NADP+ | cytosol | 1.1.1.100 | Victivallis_vadensis_DSM_14823__.RAST.CDS.3824 or Victivallis_vadensis_DSM_14823__.RAST.CDS.1888 or Victivallis_vadensis_DSM_14823__.RAST.CDS.848 or Victivallis_vadensis_DSM_14823__.RAST.CDS.886 or Victivallis_vadensis_DSM_14823__.RAST.CDS.3977 or Victivallis_vadensis_DSM_14823__.RAST.CDS.576 or Victivallis_vadensis_DSM_14823__.RAST.CDS.3061 | -
3HAD14M16: 14-methyl-3-hydroxy-hexa-decanoyl-ACP hydro-lyase | 14-methyl-3-hydroxy-hexa-decanoyl-ACP => 14-methyl-trans-hexa-dec-2-enoyl-ACP + H2O | cytosol | 4.2.1.59 | - | -
EAR14M16x: 14-methyl-trans-hexa-dec-2-enoyl-ACPNAD+ oxidoreductase (A-specific) | 14-methyl-trans-hexa-dec-2-enoyl-ACP + H+ + NADH => 14-methyl-hexa-decanoyl-ACP + NAD+ | cytosol | 1.3.1.9 | - | -
FAS140ACPrev: Fatty-acyl-ACP synthase (n-C14:0ACP), reversed | acyl carrier protein + CO2 + H2O + Myristoyl-ACP (n-C14:0ACP) + 2 NADP+ => Dodecanoyl-ACP (n-C12:0ACP) + 3 H+ + Malonyl-[acyl-carrier protein] + 2 NADPH | cytosol | - | - | -
3OAS140: 3-oxoacyl-[acyl-carrier-protein] synthase (n-C14:0) | Dodecanoyl-ACP (n-C12:0ACP) + H+ + Malonyl-[acyl-carrier protein] => 3-Oxotetradecanoyl-[acyl-carrier protein] + acyl carrier protein + CO2 | cytosol | 2.3.1.41 | Victivallis_vadensis_DSM_14823__.RAST.CDS.3364 and (Victivallis_vadensis_DSM_14823__.RAST.CDS.3058 or Victivallis_vadensis_DSM_14823__.RAST.CDS.1906 or Victivallis_vadensis_DSM_14823__.RAST.CDS.85 or Victivallis_vadensis_DSM_14823__.RAST.CDS.1890) | -
3OAR140: 3-oxoacyl-[acyl-carrier-protein] reductase (n-C14:0) | 3-Oxotetradecanoyl-[acyl-carrier protein] + H+ + NADPH <=> (R)-3-Hydroxytetradecanoyl-[acyl-carrier protein] + NADP+ | cytosol | 1.1.1.100 | Victivallis_vadensis_DSM_14823__.RAST.CDS.576 or Victivallis_vadensis_DSM_14823__.RAST.CDS.3977 or Victivallis_vadensis_DSM_14823__.RAST.CDS.886 or Victivallis_vadensis_DSM_14823__.RAST.CDS.848 or Victivallis_vadensis_DSM_14823__.RAST.CDS.3824 or Victivallis_vadensis_DSM_14823__.RAST.CDS.1888 or Victivallis_vadensis_DSM_14823__.RAST.CDS.3061 | -
3OAS100: 3-oxoacyl-[acyl-carrier-protein] synthase (n-C10:0) | H+ + Malonyl-[acyl-carrier protein] + Octanoyl-ACP (n-C8:0ACP) => 3-Oxodecanoyl-[acyl-carrier protein] + acyl carrier protein + CO2 | cytosol | 2.3.1.41 | (Victivallis_vadensis_DSM_14823__.RAST.CDS.1906 or Victivallis_vadensis_DSM_14823__.RAST.CDS.3058 or Victivallis_vadensis_DSM_14823__.RAST.CDS.85 or Victivallis_vadensis_DSM_14823__.RAST.CDS.1890) and Victivallis_vadensis_DSM_14823__.RAST.CDS.3364 | -
3OAR100: 3-oxoacyl-[acyl-carrier-protein] reductase (n-C10:0) | 3-Oxodecanoyl-[acyl-carrier protein] + H+ + NADPH <=> (R)-3-Hydroxydecanoyl-[acyl-carrier protein] + NADP+ | cytosol | 1.1.1.100 | Victivallis_vadensis_DSM_14823__.RAST.CDS.848 or Victivallis_vadensis_DSM_14823__.RAST.CDS.3824 or Victivallis_vadensis_DSM_14823__.RAST.CDS.1888 or Victivallis_vadensis_DSM_14823__.RAST.CDS.3977 or Victivallis_vadensis_DSM_14823__.RAST.CDS.576 or Victivallis_vadensis_DSM_14823__.RAST.CDS.886 or Victivallis_vadensis_DSM_14823__.RAST.CDS.3061 | -
3OAS10M11: 10-methyl-undecanoyl-ACPmalonyl-[acyl-carrier-protein] C-acyltransferase (decarboxylating) | 10-methyl-undecanoyl-ACP + H+ + Malonyl-[acyl-carrier protein] => 12-methyl-3-oxo-tridecanoyl-ACP + acyl carrier protein + CO2 | cytosol | 2.3.1.41 | Victivallis_vadensis_DSM_14823__.RAST.CDS.3364 and (Victivallis_vadensis_DSM_14823__.RAST.CDS.3058 or Victivallis_vadensis_DSM_14823__.RAST.CDS.1906 or Victivallis_vadensis_DSM_14823__.RAST.CDS.85 or Victivallis_vadensis_DSM_14823__.RAST.CDS.1890) | -
3OAR12M13: 12-methyl-3-oxo-tridecanoyl-ACPNADP+ oxidoreductase | 12-methyl-3-oxo-tridecanoyl-ACP + H+ + NADPH <=> 12-methyl-3-hydroxy-tridecanoyl-ACP + NADP+ | cytosol | 1.1.1.100 | Victivallis_vadensis_DSM_14823__.RAST.CDS.886 or Victivallis_vadensis_DSM_14823__.RAST.CDS.3977 or Victivallis_vadensis_DSM_14823__.RAST.CDS.576 or Victivallis_vadensis_DSM_14823__.RAST.CDS.3824 or Victivallis_vadensis_DSM_14823__.RAST.CDS.848 or Victivallis_vadensis_DSM_14823__.RAST.CDS.1888 or Victivallis_vadensis_DSM_14823__.RAST.CDS.3061 | -
3OAS11M12: 11-methyl-dodecanoyl-ACPmalonyl-[acyl-carrier-protein] C-acyltransferase (decarboxylating) | 11-methyl-dodecanoyl-ACP + H+ + Malonyl-[acyl-carrier protein] => 13-methyl-3-oxo-tetra-decanoyl-ACP + acyl carrier protein + CO2 | cytosol | 2.3.1.41 | (Victivallis_vadensis_DSM_14823__.RAST.CDS.1906 or Victivallis_vadensis_DSM_14823__.RAST.CDS.3058 or Victivallis_vadensis_DSM_14823__.RAST.CDS.85 or Victivallis_vadensis_DSM_14823__.RAST.CDS.1890) and Victivallis_vadensis_DSM_14823__.RAST.CDS.3364 | -
3OAR13M14: 13-methyl-3-oxo-tetra-decanoyl-ACPNADP+ oxidoreductase | 13-methyl-3-oxo-tetra-decanoyl-ACP + H+ + NADPH <=> 13-methyl-3-hydroxy-tetra-decanoyl-ACP + NADP+ | cytosol | 1.1.1.100 | Victivallis_vadensis_DSM_14823__.RAST.CDS.848 or Victivallis_vadensis_DSM_14823__.RAST.CDS.3824 or Victivallis_vadensis_DSM_14823__.RAST.CDS.1888 or Victivallis_vadensis_DSM_14823__.RAST.CDS.886 or Victivallis_vadensis_DSM_14823__.RAST.CDS.576 or Victivallis_vadensis_DSM_14823__.RAST.CDS.3977 or Victivallis_vadensis_DSM_14823__.RAST.CDS.3061 | -
3HAD13M14: 13-methyl-3-hydroxy-tetra-decanoyl-ACP hydro-lyase | 13-methyl-3-hydroxy-tetra-decanoyl-ACP => 13-methyl-trans-tetra-dec-2-enoyl-ACP + H2O | cytosol | 4.2.1.59 | - | -
EAR13M14x: 13-methyl-trans-tetra-dec-2-enoyl-ACPNAD+ oxidoreductase (A-specific) | 13-methyl-trans-tetra-dec-2-enoyl-ACP + H+ + NADH => 13-methyl-tetra-decanoyl-ACP + NAD+ | cytosol | 1.3.1.9 | - | -
3OAS13M14: 13-methyl-tetra-decanoyl-ACPmalonyl-[acyl-carrier-protein] C-acyltransferase (decarboxylating) | 13-methyl-tetra-decanoyl-ACP + H+ + Malonyl-[acyl-carrier protein] => 15-methyl-3-oxo-hexa-decanoyl-ACP + acyl carrier protein + CO2 | cytosol | 2.3.1.41 | Victivallis_vadensis_DSM_14823__.RAST.CDS.3364 and (Victivallis_vadensis_DSM_14823__.RAST.CDS.3058 or Victivallis_vadensis_DSM_14823__.RAST.CDS.1906 or Victivallis_vadensis_DSM_14823__.RAST.CDS.85 or Victivallis_vadensis_DSM_14823__.RAST.CDS.1890) | -
3OAR15M16: 15-methyl-3-oxo-hexa-decanoyl-ACPNADP+ oxidoreductase | 15-methyl-3-oxo-hexa-decanoyl-ACP + H+ + NADPH <=> 15-methyl-3-hydroxy-hexa-decanoyl-ACP + NADP+ | cytosol | 1.1.1.100 | Victivallis_vadensis_DSM_14823__.RAST.CDS.576 or Victivallis_vadensis_DSM_14823__.RAST.CDS.3977 or Victivallis_vadensis_DSM_14823__.RAST.CDS.886 or Victivallis_vadensis_DSM_14823__.RAST.CDS.1888 or Victivallis_vadensis_DSM_14823__.RAST.CDS.3824 or Victivallis_vadensis_DSM_14823__.RAST.CDS.848 or Victivallis_vadensis_DSM_14823__.RAST.CDS.3061 | -
3HAD15M16: 15-methyl-3-hydroxy-hexa-decanoyl-ACP hydro-lyase | 15-methyl-3-hydroxy-hexa-decanoyl-ACP => 15-methyl-trans-hexa-dec-2-enoyl-ACP + H2O | cytosol | 4.2.1.59 | - | -
EAR15M16x: 15-methyl-trans-hexa-dec-2-enoyl-ACPNAD+ oxidoreductase (A-specific) | 15-methyl-trans-hexa-dec-2-enoyl-ACP + H+ + NADH => 15-methyl-hexa-decanoyl-ACP + NAD+ | cytosol | 1.3.1.9 | - | -
3OAS120: 3-oxoacyl-[acyl-carrier-protein] synthase (n-C12:0) | Decanoyl-ACP (n-C10:0ACP) + H+ + Malonyl-[acyl-carrier protein] => 3-Oxododecanoyl-[acyl-carrier protein] + acyl carrier protein + CO2 | cytosol | 2.3.1.41 | (Victivallis_vadensis_DSM_14823__.RAST.CDS.1906 or Victivallis_vadensis_DSM_14823__.RAST.CDS.3058 or Victivallis_vadensis_DSM_14823__.RAST.CDS.1890 or Victivallis_vadensis_DSM_14823__.RAST.CDS.85) and Victivallis_vadensis_DSM_14823__.RAST.CDS.3364 | -
3OAR120: 3-oxoacyl-[acyl-carrier-protein] reductase (n-C12:0) | 3-Oxododecanoyl-[acyl-carrier protein] + H+ + NADPH <=> (R)-3-Hydroxydodecanoyl-[acyl-carrier protein] + NADP+ | cytosol | 1.1.1.100 | Victivallis_vadensis_DSM_14823__.RAST.CDS.848 or Victivallis_vadensis_DSM_14823__.RAST.CDS.3824 or Victivallis_vadensis_DSM_14823__.RAST.CDS.1888 or Victivallis_vadensis_DSM_14823__.RAST.CDS.576 or Victivallis_vadensis_DSM_14823__.RAST.CDS.3977 or Victivallis_vadensis_DSM_14823__.RAST.CDS.886 or Victivallis_vadensis_DSM_14823__.RAST.CDS.3061 | -
3OAS12M13: 12-methyl-tridecanoyl-ACPmalonyl-[acyl-carrier-protein] C-acyltransferase (decarboxylating) | 12-methyl-tridecanoyl-ACP + H+ + Malonyl-[acyl-carrier protein] => 14-methyl-3-oxo-pentadecanoyl-ACP + acyl carrier protein + CO2 | cytosol | 2.3.1.41 | (Victivallis_vadensis_DSM_14823__.RAST.CDS.85 or Victivallis_vadensis_DSM_14823__.RAST.CDS.1890 or Victivallis_vadensis_DSM_14823__.RAST.CDS.3058 or Victivallis_vadensis_DSM_14823__.RAST.CDS.1906) and Victivallis_vadensis_DSM_14823__.RAST.CDS.3364 | -
3OAR14M15: 14-methyl-3-oxo-pentadecanoyl-ACPNADP+ oxidoreductase | 14-methyl-3-oxo-pentadecanoyl-ACP + H+ + NADPH <=> 14-methyl-3-hydroxy-pentadecanoyl-ACP + NADP+ | cytosol | 1.1.1.100 | Victivallis_vadensis_DSM_14823__.RAST.CDS.886 or Victivallis_vadensis_DSM_14823__.RAST.CDS.576 or Victivallis_vadensis_DSM_14823__.RAST.CDS.3977 or Victivallis_vadensis_DSM_14823__.RAST.CDS.3824 or Victivallis_vadensis_DSM_14823__.RAST.CDS.848 or Victivallis_vadensis_DSM_14823__.RAST.CDS.1888 or Victivallis_vadensis_DSM_14823__.RAST.CDS.3061 | -
3OAS160: 3-oxoacyl-[acyl-carrier-protein] synthase (n-C16:0) | H+ + Malonyl-[acyl-carrier protein] + Myristoyl-ACP (n-C14:0ACP) => 3-Oxohexadecanoyl-[acyl-carrier protein] + acyl carrier protein + CO2 | cytosol | 2.3.1.41 | Victivallis_vadensis_DSM_14823__.RAST.CDS.3364 and (Victivallis_vadensis_DSM_14823__.RAST.CDS.1906 or Victivallis_vadensis_DSM_14823__.RAST.CDS.3058 or Victivallis_vadensis_DSM_14823__.RAST.CDS.1890 or Victivallis_vadensis_DSM_14823__.RAST.CDS.85) | -
3OAR160: 3-oxoacyl-[acyl-carrier-protein] reductase (n-C16:0) | 3-Oxohexadecanoyl-[acyl-carrier protein] + H+ + NADPH <=> R-3-hydroxypalmitoyl-[acyl-carrier protein] + NADP+ | cytosol | 1.1.1.100 | Victivallis_vadensis_DSM_14823__.RAST.CDS.1888 or Victivallis_vadensis_DSM_14823__.RAST.CDS.3824 or Victivallis_vadensis_DSM_14823__.RAST.CDS.848 or Victivallis_vadensis_DSM_14823__.RAST.CDS.886 or Victivallis_vadensis_DSM_14823__.RAST.CDS.576 or Victivallis_vadensis_DSM_14823__.RAST.CDS.3977 or Victivallis_vadensis_DSM_14823__.RAST.CDS.3061 | -
3OAS180: 3-oxoacyl-[acyl-carrier-protein] synthase (n-C18:0) | H+ + Malonyl-[acyl-carrier protein] + Palmitoyl-ACP (n-C16:0ACP) => 3-Oxooctadecanoyl-[acyl-carrier protein] + acyl carrier protein + CO2 | cytosol | 2.3.1.41 | Victivallis_vadensis_DSM_14823__.RAST.CDS.3364 and (Victivallis_vadensis_DSM_14823__.RAST.CDS.3058 or Victivallis_vadensis_DSM_14823__.RAST.CDS.1906 or Victivallis_vadensis_DSM_14823__.RAST.CDS.1890 or Victivallis_vadensis_DSM_14823__.RAST.CDS.85) | -
3OAR180: 3-oxoacyl-[acyl-carrier-protein] reductase (n-C18:0) | 3-Oxooctadecanoyl-[acyl-carrier protein] + H+ + NADPH <=> (R)-3-Hydroxyoctadecanoyl-[acyl-carrier protein] + NADP+ | cytosol | 1.1.1.100 | Victivallis_vadensis_DSM_14823__.RAST.CDS.3061 or Victivallis_vadensis_DSM_14823__.RAST.CDS.3977 or Victivallis_vadensis_DSM_14823__.RAST.CDS.576 or Victivallis_vadensis_DSM_14823__.RAST.CDS.886 or Victivallis_vadensis_DSM_14823__.RAST.CDS.3824 or Victivallis_vadensis_DSM_14823__.RAST.CDS.1888 or Victivallis_vadensis_DSM_14823__.RAST.CDS.848 | -
3OAS2M3: 2-methylpropionyl-ACPmalonyl-[acyl-carrier-protein] C-acyltransferase (decarboxylating) | 2-methylpropionyl-ACP,isobutyryl-ACP + H+ + Malonyl-[acyl-carrier protein] => 4-methyl-3-oxo-pentanoyl-ACP + acyl carrier protein + CO2 | cytosol | 2.3.1.41 | (Victivallis_vadensis_DSM_14823__.RAST.CDS.1890 or Victivallis_vadensis_DSM_14823__.RAST.CDS.85 or Victivallis_vadensis_DSM_14823__.RAST.CDS.1906 or Victivallis_vadensis_DSM_14823__.RAST.CDS.3058) and Victivallis_vadensis_DSM_14823__.RAST.CDS.3364 | -
3OAR4M5: 4-methyl-3-oxo-pentanoyl-ACPNADP+ oxidoreductase | 4-methyl-3-oxo-pentanoyl-ACP + H+ + NADPH <=> 4-methyl-3-hydroxy-pentanoyl-ACP + NADP+ | cytosol | 1.1.1.100 | Victivallis_vadensis_DSM_14823__.RAST.CDS.886 or Victivallis_vadensis_DSM_14823__.RAST.CDS.3977 or Victivallis_vadensis_DSM_14823__.RAST.CDS.576 or Victivallis_vadensis_DSM_14823__.RAST.CDS.3824 or Victivallis_vadensis_DSM_14823__.RAST.CDS.1888 or Victivallis_vadensis_DSM_14823__.RAST.CDS.848 or Victivallis_vadensis_DSM_14823__.RAST.CDS.3061 | -
3OAS3M4: 3-methylbutanoyl-ACPmalonyl-[acyl-carrier-protein] C-acyltransferase (decarboxylating) | 3-methylbutanoyl-ACP,isovaleryl-ACP + H+ + Malonyl-[acyl-carrier protein] => 5-methyl-3-oxo-hexanoyl-ACP + acyl carrier protein + CO2 | cytosol | 2.3.1.41 | Victivallis_vadensis_DSM_14823__.RAST.CDS.3364 and (Victivallis_vadensis_DSM_14823__.RAST.CDS.1906 or Victivallis_vadensis_DSM_14823__.RAST.CDS.3058 or Victivallis_vadensis_DSM_14823__.RAST.CDS.85 or Victivallis_vadensis_DSM_14823__.RAST.CDS.1890) | -
3OAR5M6: 5-methyl-3-oxo-hexanoyl-ACPNADP+ oxidoreductase | 5-methyl-3-oxo-hexanoyl-ACP + H+ + NADPH <=> 5-methyl-3-hydroxy-hexanoyl-ACP + NADP+ | cytosol | 1.1.1.100 | Victivallis_vadensis_DSM_14823__.RAST.CDS.3977 or Victivallis_vadensis_DSM_14823__.RAST.CDS.576 or Victivallis_vadensis_DSM_14823__.RAST.CDS.886 or Victivallis_vadensis_DSM_14823__.RAST.CDS.3824 or Victivallis_vadensis_DSM_14823__.RAST.CDS.848 or Victivallis_vadensis_DSM_14823__.RAST.CDS.1888 or Victivallis_vadensis_DSM_14823__.RAST.CDS.3061 | -
3HAD5M6: 5-methyl-3-hydroxy-hexanoyl-ACP hydro-lyase | 5-methyl-3-hydroxy-hexanoyl-ACP => 5-methyl-trans-hex-2-enoyl-ACP + H2O | cytosol | 4.2.1.59 | - | -
EAR5M6x: 5-methyl-trans-hex-2-enoyl-ACPNAD+ oxidoreductase (A-specific) | 5-methyl-trans-hex-2-enoyl-ACP + H+ + NADH => 5-methyl-hexanoyl-ACP + NAD+ | cytosol | 1.3.1.9 | - | -
3OAS5M6: 5-methyl-hexanoyl-ACPmalonyl-[acyl-carrier-protein] C-acyltransferase (decarboxylating) | 5-methyl-hexanoyl-ACP + H+ + Malonyl-[acyl-carrier protein] => 7-methyl-3-oxo-octanoyl-ACP + acyl carrier protein + CO2 | cytosol | 2.3.1.41 | (Victivallis_vadensis_DSM_14823__.RAST.CDS.1890 or Victivallis_vadensis_DSM_14823__.RAST.CDS.85 or Victivallis_vadensis_DSM_14823__.RAST.CDS.1906 or Victivallis_vadensis_DSM_14823__.RAST.CDS.3058) and Victivallis_vadensis_DSM_14823__.RAST.CDS.3364 | -
3OAR7M8: 7-methyl-3-oxo-octanoyl-ACPNADP+ oxidoreductase | 7-methyl-3-oxo-octanoyl-ACP + H+ + NADPH <=> 7-methyl-3-hydroxy-octanoyl-ACP + NADP+ | cytosol | 1.1.1.100 | Victivallis_vadensis_DSM_14823__.RAST.CDS.3061 or Victivallis_vadensis_DSM_14823__.RAST.CDS.886 or Victivallis_vadensis_DSM_14823__.RAST.CDS.576 or Victivallis_vadensis_DSM_14823__.RAST.CDS.3977 or Victivallis_vadensis_DSM_14823__.RAST.CDS.848 or Victivallis_vadensis_DSM_14823__.RAST.CDS.3824 or Victivallis_vadensis_DSM_14823__.RAST.CDS.1888 | -
3HAD7M8: 7-methyl-3-hydroxy-octanoyl-ACP hydro-lyase | 7-methyl-3-hydroxy-octanoyl-ACP => 7-methyl-trans-oct-2-enoyl-ACP + H2O | cytosol | 4.2.1.59 | - | -
EAR7M8x: 7-methyl-trans-oct-2-enoyl-ACPNAD+ oxidoreductase (A-specific) | 7-methyl-trans-oct-2-enoyl-ACP + H+ + NADH => 7-methyl-octanoyl-ACP + NAD+ | cytosol | 1.3.1.9 | - | -
3OAS7M8: 7-methyl-octanoyl-ACPmalonyl-[acyl-carrier-protein] C-acyltransferase (decarboxylating) | 7-methyl-octanoyl-ACP + H+ + Malonyl-[acyl-carrier protein] => 9-methyl-3-oxo-decanoyl-ACP + acyl carrier protein + CO2 | cytosol | 2.3.1.41 | Victivallis_vadensis_DSM_14823__.RAST.CDS.3364 and (Victivallis_vadensis_DSM_14823__.RAST.CDS.1906 or Victivallis_vadensis_DSM_14823__.RAST.CDS.3058 or Victivallis_vadensis_DSM_14823__.RAST.CDS.85 or Victivallis_vadensis_DSM_14823__.RAST.CDS.1890) | -
3OAR9M10: 9-methyl-3-oxo-decanoyl-ACPNADP+ oxidoreductase | 9-methyl-3-oxo-decanoyl-ACP + H+ + NADPH <=> 9-methyl-3-hydroxy-decanoyl-ACP + NADP+ | cytosol | 1.1.1.100 | Victivallis_vadensis_DSM_14823__.RAST.CDS.3977 or Victivallis_vadensis_DSM_14823__.RAST.CDS.576 or Victivallis_vadensis_DSM_14823__.RAST.CDS.886 or Victivallis_vadensis_DSM_14823__.RAST.CDS.1888 or Victivallis_vadensis_DSM_14823__.RAST.CDS.3824 or Victivallis_vadensis_DSM_14823__.RAST.CDS.848 or Victivallis_vadensis_DSM_14823__.RAST.CDS.3061 | -
3HAD9M10: 9-methyl-3-hydroxy-decanoyl-ACP hydro-lyase | 9-methyl-3-hydroxy-decanoyl-ACP => 9-methyl-trans-dec-2-enoyl-ACP + H2O | cytosol | 4.2.1.59 | - | -
EAR9M10x: 9-methyl-trans-dec-2-enoyl-ACPNAD+ oxidoreductase (A-specific) | 9-methyl-trans-dec-2-enoyl-ACP + H+ + NADH => 9-methyl-decanoyl-ACP + NAD+ | cytosol | 1.3.1.9 | - | -
3OAS9M10: 9-methyl-decanoyl-ACPmalonyl-[acyl-carrier-protein] C-acyltransferase (decarboxylating) | 9-methyl-decanoyl-ACP + H+ + Malonyl-[acyl-carrier protein] => 11-methyl-3-oxo-dodecanoyl-ACP + acyl carrier protein + CO2 | cytosol | 2.3.1.41 | Victivallis_vadensis_DSM_14823__.RAST.CDS.3364 and (Victivallis_vadensis_DSM_14823__.RAST.CDS.1906 or Victivallis_vadensis_DSM_14823__.RAST.CDS.3058 or Victivallis_vadensis_DSM_14823__.RAST.CDS.85 or Victivallis_vadensis_DSM_14823__.RAST.CDS.1890) | -
3OAR11M12: 11-methyl-3-oxo-dodecanoyl-ACPNADP+ oxidoreductase | 11-methyl-3-oxo-dodecanoyl-ACP + H+ + NADPH <=> 11-methyl-3-hydroxy-dodecanoyl-ACP + NADP+ | cytosol | 1.1.1.100 | Victivallis_vadensis_DSM_14823__.RAST.CDS.848 or Victivallis_vadensis_DSM_14823__.RAST.CDS.3824 or Victivallis_vadensis_DSM_14823__.RAST.CDS.1888 or Victivallis_vadensis_DSM_14823__.RAST.CDS.3977 or Victivallis_vadensis_DSM_14823__.RAST.CDS.576 or Victivallis_vadensis_DSM_14823__.RAST.CDS.886 or Victivallis_vadensis_DSM_14823__.RAST.CDS.3061 | -
3HAD11M12: 11-methyl-3-hydroxy-dodecanoyl-ACP hydro-lyase | 11-methyl-3-hydroxy-dodecanoyl-ACP => 11-methyl-trans-dodec-2-enoyl-ACP + H2O | cytosol | 4.2.1.59 | - | -
EAR11M12x: 11-methyl-trans-dodec-2-enoyl-ACPNAD+ oxidoreductase (A-specific) | 11-methyl-trans-dodec-2-enoyl-ACP + H+ + NADH => 11-methyl-dodecanoyl-ACP + NAD+ | cytosol | 1.3.1.9 | - | -
3OAS4M3O6: 4-methyl-3-oxo-hexanoyl-ACPmalonyl-[acyl-carrier-protein] C-acyltransferase (decarboxylating) | 2-methylbutanoyl-ACP,2-methylbutyryl-ACP + H+ + Malonyl-[acyl-carrier protein] => 4-methyl-3-oxo-hexanoyl-ACP + acyl carrier protein + CO2 | cytosol | 2.3.1.41 | (Victivallis_vadensis_DSM_14823__.RAST.CDS.3058 or Victivallis_vadensis_DSM_14823__.RAST.CDS.1906 or Victivallis_vadensis_DSM_14823__.RAST.CDS.1890 or Victivallis_vadensis_DSM_14823__.RAST.CDS.85) and Victivallis_vadensis_DSM_14823__.RAST.CDS.3364 | -
3OAR4M6: 4-methyl-3-oxo-hexanoyl-ACPNADP+ oxidoreductase | 4-methyl-3-oxo-hexanoyl-ACP + H+ + NADPH <=> 4-methyl-3-hydroxy-hexanoyl-ACP + NADP+ | cytosol | 1.1.1.100 | Victivallis_vadensis_DSM_14823__.RAST.CDS.3061 or Victivallis_vadensis_DSM_14823__.RAST.CDS.3824 or Victivallis_vadensis_DSM_14823__.RAST.CDS.848 or Victivallis_vadensis_DSM_14823__.RAST.CDS.1888 or Victivallis_vadensis_DSM_14823__.RAST.CDS.886 or Victivallis_vadensis_DSM_14823__.RAST.CDS.576 or Victivallis_vadensis_DSM_14823__.RAST.CDS.3977 | -
3HAD4M6: 4-methyl-3-hydroxy-hexanoyl-ACP hydro-lyase | 4-methyl-3-hydroxy-hexanoyl-ACP => 4-methyl-trans-hex-2-enoyl-ACP + H2O | cytosol | 4.2.1.59 | - | -
EAR4M6x: 4-methyl-trans-hex-2-enoyl-ACPNAD+ oxidoreductase (A-specific) | 4-methyl-trans-hex-2-enoyl-ACP + H+ + NADH => 4-methyl-hexanoyl-ACP + NAD+ | cytosol | 1.3.1.9 | - | -
3OAS4M6: 4-methyl-hexanoyl-ACPmalonyl-[acyl-carrier-protein] C-acyltransferase (decarboxylating) | 4-methyl-hexanoyl-ACP + H+ + Malonyl-[acyl-carrier protein] => 6-methyl-3-oxo-octanoyl-ACP + acyl carrier protein + CO2 | cytosol | 2.3.1.41 | (Victivallis_vadensis_DSM_14823__.RAST.CDS.3058 or Victivallis_vadensis_DSM_14823__.RAST.CDS.1906 or Victivallis_vadensis_DSM_14823__.RAST.CDS.1890 or Victivallis_vadensis_DSM_14823__.RAST.CDS.85) and Victivallis_vadensis_DSM_14823__.RAST.CDS.3364 | -
3OAR6M8: 6-methyl-3-oxo-octanoyl-ACPNADP+ oxidoreductase | 6-methyl-3-oxo-octanoyl-ACP + H+ + NADPH <=> 6-methyl-3-hydroxy-octanoyl-ACP + NADP+ | cytosol | 1.1.1.100 | Victivallis_vadensis_DSM_14823__.RAST.CDS.3061 or Victivallis_vadensis_DSM_14823__.RAST.CDS.3977 or Victivallis_vadensis_DSM_14823__.RAST.CDS.576 or Victivallis_vadensis_DSM_14823__.RAST.CDS.886 or Victivallis_vadensis_DSM_14823__.RAST.CDS.3824 or Victivallis_vadensis_DSM_14823__.RAST.CDS.1888 or Victivallis_vadensis_DSM_14823__.RAST.CDS.848 | -
3HAD6M8: 6-methyl-3-hydroxy-octanoyl-ACP hydro-lyase | 6-methyl-3-hydroxy-octanoyl-ACP => 6-methyl-trans-oct-2-enoyl-ACP + H2O | cytosol | 4.2.1.59 | - | -
EAR6M8: 6mtoct2eACP[c][e]:nad[c]P+ oxidoreductase (A-specific) | 6-methyl-trans-oct-2-enoyl-ACP + H+ + NADPH => 6-methyl-octanoyl-ACP + NADP+ | cytosol | 1.3.1.10 | - | -
3OAS6M8: 6-methyl-octanoyl-ACPmalonyl-[acyl-carrier-protein] C-acyltransferase (decarboxylating) | 6-methyl-octanoyl-ACP + H+ + Malonyl-[acyl-carrier protein] => 8-methyl-3-oxo-decanoyl-ACP + acyl carrier protein + CO2 | cytosol | 2.3.1.41 | (Victivallis_vadensis_DSM_14823__.RAST.CDS.1890 or Victivallis_vadensis_DSM_14823__.RAST.CDS.85 or Victivallis_vadensis_DSM_14823__.RAST.CDS.3058 or Victivallis_vadensis_DSM_14823__.RAST.CDS.1906) and Victivallis_vadensis_DSM_14823__.RAST.CDS.3364 | -
3OAR8M10: 8-methyl-3-oxo-decanoyl-ACPNADP+ oxidoreductase | 8-methyl-3-oxo-decanoyl-ACP + H+ + NADPH <=> 8-methyl-3-hydroxy-decanoyl-ACP + NADP+ | cytosol | 1.1.1.100 | Victivallis_vadensis_DSM_14823__.RAST.CDS.576 or Victivallis_vadensis_DSM_14823__.RAST.CDS.3977 or Victivallis_vadensis_DSM_14823__.RAST.CDS.886 or Victivallis_vadensis_DSM_14823__.RAST.CDS.3824 or Victivallis_vadensis_DSM_14823__.RAST.CDS.1888 or Victivallis_vadensis_DSM_14823__.RAST.CDS.848 or Victivallis_vadensis_DSM_14823__.RAST.CDS.3061 | -
3HAD8M10: 8-methyl-3-hydroxy-decanoyl-ACP hydro-lyase | 8-methyl-3-hydroxy-decanoyl-ACP => 8-methyl-trans-dec-2-enoyl-ACP + H2O | cytosol | 4.2.1.59 | - | -
EAR8M10x: 8-methyl-trans-dec-2-enoyl-ACPNAD+ oxidoreductase (A-specific) | 8-methyl-trans-dec-2-enoyl-ACP + H+ + NADH => 8-methyl-decanoyl-ACP + NAD+ | cytosol | 1.3.1.9 | - | -
3OAS8M10: 8-methyl-decanoyl-ACPmalonyl-[acyl-carrier-protein] C-acyltransferase (decarboxylating) | 8-methyl-decanoyl-ACP + H+ + Malonyl-[acyl-carrier protein] => 10-methyl-3-oxo-dodecanoyl-ACP + acyl carrier protein + CO2 | cytosol | 2.3.1.41 | (Victivallis_vadensis_DSM_14823__.RAST.CDS.1906 or Victivallis_vadensis_DSM_14823__.RAST.CDS.3058 or Victivallis_vadensis_DSM_14823__.RAST.CDS.1890 or Victivallis_vadensis_DSM_14823__.RAST.CDS.85) and Victivallis_vadensis_DSM_14823__.RAST.CDS.3364 | -
3OAR10M12: 10-methyl-3-oxo-dodecanoyl-ACPNADP+ oxidoreductase | 10-methyl-3-oxo-dodecanoyl-ACP + H+ + NADPH <=> 10-methyl-3-hydroxy-dodecanoyl-ACP + NADP+ | cytosol | 1.1.1.100 | Victivallis_vadensis_DSM_14823__.RAST.CDS.3061 or Victivallis_vadensis_DSM_14823__.RAST.CDS.1888 or Victivallis_vadensis_DSM_14823__.RAST.CDS.3824 or Victivallis_vadensis_DSM_14823__.RAST.CDS.848 or Victivallis_vadensis_DSM_14823__.RAST.CDS.576 or Victivallis_vadensis_DSM_14823__.RAST.CDS.3977 or Victivallis_vadensis_DSM_14823__.RAST.CDS.886 | -
3OAS4M5: 4-methyl-pentanoyl-ACPmalonyl-[acyl-carrier-protein] C-acyltransferase (decarboxylating) | 4-methyl-pentanoyl-ACP + H+ + Malonyl-[acyl-carrier protein] => 6-methyl-3-oxo-heptanoyl-ACP + acyl carrier protein + CO2 | cytosol | 2.3.1.41 | Victivallis_vadensis_DSM_14823__.RAST.CDS.3364 and (Victivallis_vadensis_DSM_14823__.RAST.CDS.1906 or Victivallis_vadensis_DSM_14823__.RAST.CDS.3058 or Victivallis_vadensis_DSM_14823__.RAST.CDS.1890 or Victivallis_vadensis_DSM_14823__.RAST.CDS.85) | -
3OAR6M7: 6-methyl-3-oxo-heptanoyl-ACPNADP+ oxidoreductase | 6-methyl-3-oxo-heptanoyl-ACP + H+ + NADPH <=> 6-methyl-3-hydroxy-heptanoyl-ACP + NADP+ | cytosol | 1.1.1.100 | Victivallis_vadensis_DSM_14823__.RAST.CDS.3061 or Victivallis_vadensis_DSM_14823__.RAST.CDS.3824 or Victivallis_vadensis_DSM_14823__.RAST.CDS.1888 or Victivallis_vadensis_DSM_14823__.RAST.CDS.848 or Victivallis_vadensis_DSM_14823__.RAST.CDS.886 or Victivallis_vadensis_DSM_14823__.RAST.CDS.576 or Victivallis_vadensis_DSM_14823__.RAST.CDS.3977 | -
3OAS60: 3-oxoacyl-[acyl-carrier-protein] synthase (n-C6:0) | Butyryl-ACP (n-C4:0ACP) + H+ + Malonyl-[acyl-carrier protein] => 3-Oxohexanoyl-[acyl-carrier protein] + acyl carrier protein + CO2 | cytosol | 2.3.1.41 | (Victivallis_vadensis_DSM_14823__.RAST.CDS.1890 or Victivallis_vadensis_DSM_14823__.RAST.CDS.85 or Victivallis_vadensis_DSM_14823__.RAST.CDS.1906 or Victivallis_vadensis_DSM_14823__.RAST.CDS.3058) and Victivallis_vadensis_DSM_14823__.RAST.CDS.3364 | -
3OAR60: 3-oxoacyl-[acyl-carrier-protein] reductase (n-C6:0) | 3-Oxohexanoyl-[acyl-carrier protein] + H+ + NADPH <=> (R)-3-Hydroxyhexanoyl-[acyl-carrier protein] + NADP+ | cytosol | 1.1.1.100 | Victivallis_vadensis_DSM_14823__.RAST.CDS.3061 or Victivallis_vadensis_DSM_14823__.RAST.CDS.576 or Victivallis_vadensis_DSM_14823__.RAST.CDS.3977 or Victivallis_vadensis_DSM_14823__.RAST.CDS.886 or Victivallis_vadensis_DSM_14823__.RAST.CDS.3824 or Victivallis_vadensis_DSM_14823__.RAST.CDS.848 or Victivallis_vadensis_DSM_14823__.RAST.CDS.1888 | -
3OAS6M7: 6-methyl-heptanoyl-ACPmalonyl-[acyl-carrier-protein] C-acyltransferase (decarboxylating) | 6-methyl-heptanoyl-ACP + H+ + Malonyl-[acyl-carrier protein] => 8-methyl-3-oxo-nonanoyl-ACP + acyl carrier protein + CO2 | cytosol | 2.3.1.41 | Victivallis_vadensis_DSM_14823__.RAST.CDS.3364 and (Victivallis_vadensis_DSM_14823__.RAST.CDS.1890 or Victivallis_vadensis_DSM_14823__.RAST.CDS.85 or Victivallis_vadensis_DSM_14823__.RAST.CDS.1906 or Victivallis_vadensis_DSM_14823__.RAST.CDS.3058) | -
3OAR8M9: 8-methyl-3-oxo-nonanoyl-ACPNADP+ oxidoreductase | 8-methyl-3-oxo-nonanoyl-ACP + H+ + NADPH <=> 8-methyl-3-hydroxy-nonanoyl-ACP + NADP+ | cytosol | 1.1.1.100 | Victivallis_vadensis_DSM_14823__.RAST.CDS.3061 or Victivallis_vadensis_DSM_14823__.RAST.CDS.3824 or Victivallis_vadensis_DSM_14823__.RAST.CDS.1888 or Victivallis_vadensis_DSM_14823__.RAST.CDS.848 or Victivallis_vadensis_DSM_14823__.RAST.CDS.576 or Victivallis_vadensis_DSM_14823__.RAST.CDS.3977 or Victivallis_vadensis_DSM_14823__.RAST.CDS.886 | -
3OAS80: 3-oxoacyl-[acyl-carrier-protein] synthase (n-C8:0) | H+ + Hexanoyl-ACP (n-C6:0ACP) + Malonyl-[acyl-carrier protein] => 3-Oxooctanoyl-[acyl-carrier protein] + acyl carrier protein + CO2 | cytosol | 2.3.1.41 | Victivallis_vadensis_DSM_14823__.RAST.CDS.3364 and (Victivallis_vadensis_DSM_14823__.RAST.CDS.3058 or Victivallis_vadensis_DSM_14823__.RAST.CDS.1906 or Victivallis_vadensis_DSM_14823__.RAST.CDS.85 or Victivallis_vadensis_DSM_14823__.RAST.CDS.1890) | -
3OAR80: 3-oxoacyl-[acyl-carrier-protein] reductase (n-C8:0) | 3-Oxooctanoyl-[acyl-carrier protein] + H+ + NADPH <=> (R)-3-Hydroxyoctanoyl-[acyl-carrier protein] + NADP+ | cytosol | 1.1.1.100 | Victivallis_vadensis_DSM_14823__.RAST.CDS.3061 or Victivallis_vadensis_DSM_14823__.RAST.CDS.886 or Victivallis_vadensis_DSM_14823__.RAST.CDS.3977 or Victivallis_vadensis_DSM_14823__.RAST.CDS.576 or Victivallis_vadensis_DSM_14823__.RAST.CDS.3824 or Victivallis_vadensis_DSM_14823__.RAST.CDS.848 or Victivallis_vadensis_DSM_14823__.RAST.CDS.1888 | -
3OAS8M9: 8-methyl-nonanoyl-ACPmalonyl-[acyl-carrier-protein] C-acyltransferase (decarboxylating) | 8-methyl-nonanoyl-ACP + H+ + Malonyl-[acyl-carrier protein] => 10-methyl-3-oxo-undecanoyl-ACP + acyl carrier protein + CO2 | cytosol | 2.3.1.41 | (Victivallis_vadensis_DSM_14823__.RAST.CDS.3058 or Victivallis_vadensis_DSM_14823__.RAST.CDS.1906 or Victivallis_vadensis_DSM_14823__.RAST.CDS.1890 or Victivallis_vadensis_DSM_14823__.RAST.CDS.85) and Victivallis_vadensis_DSM_14823__.RAST.CDS.3364 | -
3OAR10M11: 10-methyl-3-oxo-undecanoyl-ACPNADP+ oxidoreductase | 10-methyl-3-oxo-undecanoyl-ACP + H+ + NADPH <=> 10-methyl-3-hydroxy-undecanoyl-ACP + NADP+ | cytosol | 1.1.1.100 | Victivallis_vadensis_DSM_14823__.RAST.CDS.3977 or Victivallis_vadensis_DSM_14823__.RAST.CDS.576 or Victivallis_vadensis_DSM_14823__.RAST.CDS.886 or Victivallis_vadensis_DSM_14823__.RAST.CDS.3824 or Victivallis_vadensis_DSM_14823__.RAST.CDS.848 or Victivallis_vadensis_DSM_14823__.RAST.CDS.1888 or Victivallis_vadensis_DSM_14823__.RAST.CDS.3061 | -
KAS14: beta-ketoacyl-ACP synthase | Acetyl-ACP + H+ + Malonyl-[acyl-carrier protein] => acyl carrier protein + Acetoacetyl-ACP + CO2 | cytosol | 2.3.1.41 | Victivallis_vadensis_DSM_14823__.RAST.CDS.3364 and (Victivallis_vadensis_DSM_14823__.RAST.CDS.85 or Victivallis_vadensis_DSM_14823__.RAST.CDS.1890 or Victivallis_vadensis_DSM_14823__.RAST.CDS.3058 or Victivallis_vadensis_DSM_14823__.RAST.CDS.1906) | -
3OAR40: 3-oxoacyl-[acyl-carrier-protein] reductase (n-C4:0) | Acetoacetyl-ACP + H+ + NADPH <=> (3R)-3-Hydroxyacyl-[acyl-carrier protein] + NADP+ | cytosol | 1.1.1.100 | Victivallis_vadensis_DSM_14823__.RAST.CDS.3061 or Victivallis_vadensis_DSM_14823__.RAST.CDS.1888 or Victivallis_vadensis_DSM_14823__.RAST.CDS.3824 or Victivallis_vadensis_DSM_14823__.RAST.CDS.848 or Victivallis_vadensis_DSM_14823__.RAST.CDS.576 or Victivallis_vadensis_DSM_14823__.RAST.CDS.3977 or Victivallis_vadensis_DSM_14823__.RAST.CDS.886 | -